A KEGG organism pathway
Organism: Fusobacterium mortiferum (Prokaryotes > Bacteria > Fusobacteriota > Fusobacterium)
Genes are placed on KEGG's reference pathway by orthology. The organism may not use every step.

[Reaction sequence 1 (genes listed for only part of it)]
1) GTP => 2,5-Diamino-6-(5-phospho-D-ribosylamino)pyrimidin-4(3H)-one. GTP + 4 H2O <=> Formate + 2,5-Diamino-6-(5-phospho-D-ribosylamino)pyrimidin-4(3H)-one + 2 Orthophosphate (R00425, EC 3.5.4.25). Catalysed by 3,4-dihydroxy 2-butanone 4-phosphate synthase / GTP cyclohydrolase II: C4N19_04615.
2) 2,5-Diamino-6-(5-phospho-D-ribosylamino)pyrimidin-4(3H)-one => 5-Amino-6-(5'-phosphoribosylamino)uracil. 2,5-Diamino-6-(5-phospho-D-ribosylamino)pyrimidin-4(3H)-one + H2O <=> 5-Amino-6-(5'-phosphoribosylamino)uracil + Ammonia (R03459, EC 3.5.4.26). Catalysed by diaminohydroxyphosphoribosylaminopyrimidine deaminase / 5-amino-6-(5-phosphoribosylamino)uracil reductase: ribD (C4N19_04605).
3) 5-Amino-6-(5'-phosphoribosylamino)uracil => 5-Amino-6-(5'-phospho-D-ribitylamino)uracil. 5-Amino-6-(5'-phospho-D-ribitylamino)uracil + NADP+ <=> 5-Amino-6-(5'-phosphoribosylamino)uracil + NADPH + H+ (R03458, EC 1.1.1.193). Catalysed by diaminohydroxyphosphoribosylaminopyrimidine deaminase / 5-amino-6-(5-phosphoribosylamino)uracil reductase: ribD.
4) 5-Amino-6-(5'-phospho-D-ribitylamino)uracil => 5-Amino-6-(1-D-ribitylamino)uracil. Reaction R07280. No gene is listed for this step.
5) New starting compound: D-Ribulose 5-phosphate => L-3,4-Dihydroxybutan-2-one 4-phosphate. D-Ribulose 5-phosphate <=> L-3,4-Dihydroxybutan-2-one 4-phosphate + Formate (R07281, EC 4.1.99.12). Catalysed by 3,4-dihydroxy 2-butanone 4-phosphate synthase / GTP cyclohydrolase II: C4N19_04615.
6) 5-Amino-6-(1-D-ribitylamino)uracil + L-3,4-Dihydroxybutan-2-one 4-phosphate => 6,7-Dimethyl-8-(D-ribityl)lumazine. 5-Amino-6-(1-D-ribitylamino)uracil + L-3,4-Dihydroxybutan-2-one 4-phosphate <=> 6,7-Dimethyl-8-(D-ribityl)lumazine + 2 H2O + Orthophosphate (R04457, EC 2.5.1.78). Catalysed by 6,7-dimethyl-8-ribityllumazine synthase: C4N19_04600.
7) 6,7-Dimethyl-8-(D-ribityl)lumazine => Riboflavin. 2 6,7-Dimethyl-8-(D-ribityl)lumazine <=> Riboflavin + 5-Amino-6-(1-D-ribitylamino)uracil (R00066, EC 2.5.1.9). Catalysed by riboflavin synthase: C4N19_04610.
8) Riboflavin => FMN. ATP + Riboflavin <=> ADP + FMN (R00549, EC 2.7.1.26). Catalysed by riboflavin kinase / FMN adenylyltransferase: C4N19_07895.
9) FMN => FAD. ATP + FMN <=> Diphosphate + FAD (R00161, EC 2.7.7.2). Catalysed by riboflavin kinase / FMN adenylyltransferase: C4N19_07895.

[Further reactions]
* Dimethylallyl diphosphate => Dimethylallyl phosphate. Dimethylallyl diphosphate + H2O <=> Dimethylallyl phosphate + Orthophosphate (R12896, EC 3.6.1.-). Catalysed by ADP-ribose diphosphatase: C4N19_03400, C4N19_07760.
* Prenol => Dimethylallyl phosphate. Prenol + ATP <=> Dimethylallyl phosphate + ADP (R12897, EC 2.7.1.-). Catalysed by hydroxyethylthiazole kinase: C4N19_09210.

Name of this pathway: Riboflavin metabolism - Fusobacterium mortiferum
KEGG pathway fmo00740
Class: Metabolism > Metabolism of cofactors and vitamins
